# Carbohydrate metabolism > nucleotide sugar biosynthesis > nucleotide rhamnose biosynthesis > UDP-L-rhamnose synthase (RHM)

Organism: Fragaria vesca
Source: MapMan bin assignment (PLAZA 5.0)

Genes assigned to this bin (4):
FvH4_3g17640 FvH4_2g36650 FvH4_6g38080 FvH4_6g38000

Identifier: 3.13.6.1
Parent bin: Carbohydrate metabolism > nucleotide sugar biosynthesis > nucleotide rhamnose biosynthesis
